One subsystem of 2754045.3 (emmamglass/ProbioticsAndWomensHealth), a genome-scale metabolic model of Aeromicrobium phoceense: 8 reactions and 10 genes.
The model file names no subsystems; reactions are grouped by the subsystem or pathway that their identifiers have in BiGG, VMH, KEGG or MetaCyc, so a group may be only a fragment of its pathway.
Gene identifiers with a prefix, such as hmo:HM1_1592, appear to be sequence matches in KEGG and can belong to other species.

reaction | equation | compartment | EC | gene rule | PMID
Udp-N-Acetylmuramoyl-L-Alanyl-D-Glutamyl-L-Lysine:Alanyl-D-Alanine Ligase (Adp-Forming) | UDP-N-acetylmuramoyl-L-alanyl-D-glutamyl-L-lysine + ATP + Ala-Ala <-> UDP-N-acetylmuramoyl-L-alanyl-D-glutamyl-L-lysyl-D-alanyl-D-alanine + ADP + Phosphate + H+ | cytosol | 6.3.2.10 | hmo:HM1_1592 or slac:SKTS_14590 or aef:GEV26_06875 | -
Undecaprenyl-diphosphate phosphohydrolase | Bactoprenyl diphosphate + H2O -> Phosphate + 2 H+ + Undecaprenylphosphate | cytosol | 3.6.1.27 | asla:NCTC11923_00746 or tfr:BR63_15200 or aeb:C6I20_06845 | -
Udpmurac(Oyl-L-Ala-D-Gamma-Glu-L-Lys-D-Ala-D-Ala):Undecaprenyl-Phosphate Phospho-N-Acetylmuramoyl-Pentapeptide-Transferase | Undecaprenylphosphate + UDPMurAc(oyl-L-Ala-D-gamma-Glu-L-Lys-D-Ala-D-Ala) <-> MurAc(oyl-L-Ala-D-gamma-Glu-L-Lys-D-Ala-D-Ala)-diphospho- undecaprenol + UMP | cytosol | 2.7.8.13 | aer:AERYTH_10570 | -
Udp-N-Acetylmuramoyl-L-Alanyl-Gamma-D-Glutamyl-Meso-2,6-Diaminopimeloyl-D-Alanyl-D-Alanine:Undecaprenyl-Phosphate Phospho-N-Acetylmuramoyl-Pentapeptide-Transferase | UDP-N-acetylmuramoyl-L-alanyl-D-glutamyl-6-carboxy-L-lysyl-D-alanyl- D-alanine + Undecaprenylphosphate <-> Undecaprenyl-diphospho-N-acetylmuramoyl-L-alanyl-D-glutamyl-meso-2-6-diaminopimeloyl-D-alanyl-D-alanine + UMP | cytosol | 2.7.8.13 | aer:AERYTH_10570 | -
Udp-N-Acetyl-D-Glucosamine:Undecaprenyl-Diphospho-N-Acetylmuramoyl-L-Alanyl-Gamma-D-Glutamyl-Meso-2,6-Diaminopimeloyl-D-Alanyl-D-Alanine 4-Beta-N-Acetylglucosaminlytransferase | Undecaprenyl-diphospho-N-acetylmuramoyl-L-alanyl-D-glutamyl-meso-2-6-diaminopimeloyl-D-alanyl-D-alanine + UDP-N-acetylglucosamine <-> Undecaprenyl-diphospho-N-acetylmuramoyl--N-acetylglucosamine-L-ala-D-glu-meso-2-6-diaminopimeloyl-D-ala-D-ala + UDP | cytosol | 2.4.1.227 | lxy:O159_16300 or aez:C3E78_07150 or nad:NCTC11293_03437 | -
Udp-N-Acetyl-D-Glucosamine:N-Acetyl-Alpha-D-Muramyl(Oyl-L-Ala-Gamma-D-Glu-L-Lys-D-Ala-D-Ala)-Diphosphoundecaprenol 4-Beta-N-Acetylglucosaminlytransferase | UDP-N-acetylglucosamine + MurAc(oyl-L-Ala-D-gamma-Glu-L-Lys-D-Ala-D-Ala)-diphospho- undecaprenol <-> Undecaprenyl-diphospho-N-acetylmuramoyl-(N-acetylglucosamine)-L-alanyl-gamma-D-glutamyl-L-lysyl-D-alanyl-D-alanine + UDP | cytosol | 2.4.1.227 | lxy:O159_16300 or aez:C3E78_07150 or nad:NCTC11293_03437 | -
UDP-N-acetylmuramoyl-L-alanyl-D-glutamate:L-lysine ligase | ATP + L-Lysine + UDP-N-acetylmuramoyl-L-alanyl-D-glutamate -> UDP-N-acetylmuramoyl-L-alanyl-gamma-D-glutamyl-L-lysine + ADP + Phosphate + H+ | cytosol | 6.3.2.7 | - | -
UDP-N-acetylmuramoyl-L-alanyl-D-glutamyl-L-lysine:alanyl-D-alanine | ATP + Ala-Ala + UDP-N-acetylmuramoyl-L-alanyl-gamma-D-glutamyl-L-lysine -> UDPMurAc(oyl-L-Ala-D-gamma-Glu-L-Lys-D-Ala-D-Ala) + ADP + Phosphate + H+ | cytosol | 6.3.2.10 | - | -

Subsystem: Peptidoglycan biosynthesis